MapMan bin: Amino acid metabolism > biosynthesis > glutamate family > histidine > imidazoleglycerol-phosphate dehydratase
Species: Chlamydomonas reinhardtii
Database: MapMan bin assignment (PLAZA 5.0)
Identifier: 4.1.1.2.6
Parent bin: Amino acid metabolism > biosynthesis > glutamate family > histidine

Genes assigned to this bin (1):
- CHLRE_02g103850v5 (uncharacterized protein)
